Molybdopterin biosynthesis in Mycosarcoma maydis

Class: Cofactor biosynthesis. Proteins placed by automatic annotation (unreviewed entries).

Member: molybdopterin synthase (EC 2.8.1.12). Genes: UMAG_01800 (A0A0D1E8A8)
  2 [molybdopterin-synthase sulfur-carrier protein]-C-terminal-Gly-aminoethanethioate + cyclic pyranopterin phosphate + H2O = molybdopterin + 2 [molybdopterin-synthase sulfur-carrier protein]-C-terminal Gly-Gly + 2 H(+) [RHEA:26333]
Member: molybdopterin molybdotransferase (EC 2.10.1.1); molybdopterin adenylyltransferase (EC 2.7.7.75). Genes: UMAG_12327 (A0A0D1DMR1)
  adenylyl-molybdopterin + molybdate = Mo-molybdopterin + AMP + H(+) [RHEA:35047]
  molybdopterin + ATP + H(+) = adenylyl-molybdopterin + diphosphate [RHEA:31331]
Member: cyclic pyranopterin monophosphate synthase (EC 4.6.1.17); GTP 3',8-cyclase (EC 4.1.99.22). Genes: UMAG_10019 (A0A0D1E6V9)
  (8S)-3',8-cyclo-7,8-dihydroguanosine 5'-triphosphate = cyclic pyranopterin phosphate + diphosphate [RHEA:49580]
  GTP + AH2 + S-adenosyl-L-methionine = (8S)-3',8-cyclo-7,8-dihydroguanosine 5'-triphosphate + 5'-deoxyadenosine + L-methionine + A + H(+) [RHEA:49576]
